Protoporphyrin-IX biosynthesis in Carnobacterium divergens DSM 20623

Class: Porphyrin-containing compound metabolism. Proteins placed by automatic annotation (unreviewed entries).

Sub-pathway: 5-aminolevulinate from L-glutamyl-tRNA(Glu)
Step 1 of 2: glutamyl-tRNA reductase (EC 1.2.1.70). Genes: hemA (IV74_GL001365, A0A0R2I1S1)
  (S)-4-amino-5-oxopentanoate + tRNA(Glu) + NADP(+) = L-glutamyl-tRNA(Glu) + NADPH + H(+) [RHEA:12344]
Step 2 of 2: glutamate-1-semialdehyde 2,1-aminomutase (EC 5.4.3.8). Genes: hemL (IV74_GL001364, A0A0R2HUW7), hemL (IV74_GL000455, A0A0R2HYI1)
  (S)-4-amino-5-oxopentanoate = 5-aminolevulinate [RHEA:14265]
